Pathway: Glycine, serine and threonine metabolism - Rhodococcus qingshengii
KEGG pathway rqi00260
Organism: Rhodococcus qingshengii (Prokaryotes > Bacteria > Actinomycetota > Rhodococcus)
Derived from the reference map by orthology, which does not show that the pathway is active here.
Class: Metabolism > Amino acid metabolism

## Threonine biosynthesis, aspartate => homoserine => threonine (module M00018, complete in this genome)
1) L-Aspartate => 4-Phospho-L-aspartate. ATP + L-Aspartate <=> ADP + 4-Phospho-L-aspartate (R00480, EC 2.7.2.4). Catalysed by aspartate kinase: C1M55_02325.
2) 4-Phospho-L-aspartate => L-Aspartate 4-semialdehyde. L-Aspartate 4-semialdehyde + Orthophosphate + NADP+ <=> 4-Phospho-L-aspartate + NADPH + H+ (R02291, EC 1.2.1.11). Catalysed by aspartate-semialdehyde dehydrogenase: C1M55_02330.
3) L-Aspartate 4-semialdehyde <=> L-Homoserine. L-Homoserine + NAD+ <=> L-Aspartate 4-semialdehyde + NADH + H+ (R01773, EC 1.1.1.3). Catalysed by homoserine dehydrogenase: C1M55_19465. Alternatively: L-Homoserine + NADP+ <=> L-Aspartate 4-semialdehyde + NADPH + H+ (R01775, EC 1.1.1.3). Catalysed by homoserine dehydrogenase: C1M55_19465.
4) L-Homoserine => O-Phospho-L-homoserine. ATP + L-Homoserine <=> ADP + O-Phospho-L-homoserine (R01771, EC 2.7.1.39). Catalysed by homoserine kinase: C1M55_19455.
5) O-Phospho-L-homoserine => L-Threonine. O-Phospho-L-homoserine + H2O <=> L-Threonine + Orthophosphate (R01466, EC 4.2.3.1). Catalysed by threonine synthase: C1M55_19460.

## Ectoine biosynthesis, aspartate => ectoine (module M00033, complete in this genome)
1) L-Aspartate => 4-Phospho-L-aspartate. Reaction R00480 (C1M55_02325), as in step 1 of module M00018.
2) 4-Phospho-L-aspartate => L-Aspartate 4-semialdehyde. Reaction R02291 (C1M55_02330), as in step 2 of module M00018.
3) L-Aspartate 4-semialdehyde => L-2,4-Diaminobutanoate. L-Glutamate + L-Aspartate 4-semialdehyde <=> 2-Oxoglutarate + L-2,4-Diaminobutanoate (R06977, EC 2.6.1.76). Catalysed by diaminobutyrate-2-oxoglutarate transaminase: ectB (C1M55_18665).
4) L-2,4-Diaminobutanoate => N(gamma)-Acetyldiaminobutyrate. L-2,4-Diaminobutanoate + Acetyl-CoA <=> N(gamma)-Acetyldiaminobutyrate + CoA (R06978, EC 2.3.1.178). Catalysed by L-2,4-diaminobutyric acid acetyltransferase: ectA (C1M55_18660).
5) N(gamma)-Acetyldiaminobutyrate => Ectoine. N(gamma)-Acetyldiaminobutyrate <=> H2O + Ectoine (R06979, EC 4.2.1.108). Catalysed by L-ectoine synthase: ectC (C1M55_18670).

## Serine biosynthesis, glycerate-3P => serine (module M00020, complete in this genome)
1) 3-Phospho-D-glycerate <=> 3-Phosphonooxypyruvate. 3-Phospho-D-glycerate + NAD+ <=> 3-Phosphonooxypyruvate + NADH + H+ (R01513, EC 1.1.1.95). Catalysed by D-3-phosphoglycerate dehydrogenase / 2-oxoglutarate reductase: C1M55_12520.
2) 3-Phosphonooxypyruvate <=> O-Phospho-L-serine. O-Phospho-L-serine + 2-Oxoglutarate <=> 3-Phosphonooxypyruvate + L-Glutamate (R04173, EC 2.6.1.52). Catalysed by phosphoserine aminotransferase: C1M55_23235.
3) O-Phospho-L-serine => L-Serine. O-Phospho-L-serine + H2O <=> L-Serine + Orthophosphate (R00582, EC 3.1.3.3). Catalysed by phosphoserine phosphatase: serB (C1M55_12310).

## Glycine cleavage system (module M00621, complete in this genome)
1) Glycine + Lipoylprotein <=> [Protein]-S8-aminomethyldihydrolipoyllysine + CO2 (R03425, EC 1.4.4.2). Catalysed by glycine cleavage system P protein (glycine dehydrogenase): gcvP (C1M55_16065).
2) [Protein]-S8-aminomethyldihydrolipoyllysine + Tetrahydrofolate <=> Dihydrolipoylprotein + 5,10-Methylenetetrahydrofolate + Ammonia (R04125, EC 2.1.2.10). Catalysed by glycine cleavage system T protein (aminomethyltransferase): gcvT (C1M55_17795).
3) Dihydrolipoylprotein => Lipoylprotein. Dihydrolipoylprotein + NAD+ <=> Lipoylprotein + NADH + H+ (R03815, EC 1.8.1.4). Catalysed by dihydrolipoyl dehydrogenase: lpdA (C1M55_25440), lpdA (C1M55_07790), lpdA (C1M55_23120), lpdA (C1M55_30485).
4) From the substrate of step 2: Glycine + Tetrahydrofolate => Ammonia + 5,10-Methylenetetrahydrofolate. Glycine + Tetrahydrofolate + NAD+ <=> 5,10-Methylenetetrahydrofolate + Ammonia + CO2 + NADH + H+ (R01221, EC 1.4.1.27). Catalysed by glycine cleavage system P protein (glycine dehydrogenase): gcvP; dihydrolipoyl dehydrogenase: lpdA; glycine cleavage system T protein (aminomethyltransferase): gcvT; glycine cleavage system H protein: gcvH (C1M55_16090).

## Cysteine biosynthesis, homocysteine + serine => cysteine (module M00338, complete in this genome)
1) L-Serine + L-Homocysteine => L-Cystathionine. L-Serine + L-Homocysteine <=> L-Cystathionine + H2O (R01290, EC 4.2.1.22). Catalysed by cystathionine beta-synthase: C1M55_21050.
2) L-Cystathionine <=> L-Cysteine. L-Cystathionine + H2O <=> L-Cysteine + Ammonia + 2-Oxobutanoate (R01001, EC 4.4.1.1). Catalysed by cystathionine gamma-lyase: C1M55_12605.

## Betaine degradation, bacteria, betaine => pyruvate (module M00975, partly present)
1) Betaine => N,N-Dimethylglycine. Reaction R13016. No gene is listed for this step.
2) N,N-Dimethylglycine => Sarcosine. Reaction R01564 or R01565 or R13028. No gene is listed for this step.
3) Sarcosine => Glycine. Sarcosine + H2O + Oxygen <=> Glycine + Formaldehyde + Hydrogen peroxide (R00610, EC 1.5.3.1). Catalysed by sarcosine oxidase: C1M55_07385.
4) Glycine <=> L-Serine. 5,10-Methylenetetrahydrofolate + Glycine + H2O <=> Tetrahydrofolate + L-Serine (R00945, EC 2.1.2.1). Catalysed by glycine hydroxymethyltransferase: C1M55_19425, C1M55_20975.
5) L-Serine => Pyruvate. L-Serine <=> Pyruvate + Ammonia (R00220, EC 4.3.1.17, 4.3.1.19). Catalysed by L-serine dehydratase: C1M55_13045; threonine dehydratase: C1M55_09920, C1M55_27505, C1M55_21040, C1M55_17365.

## Further reactions
Betaine aldehyde => Betaine. Betaine aldehyde + NAD+ + H2O <=> Betaine + NADH + 2 H+ (R02565, EC 1.2.1.8). Catalysed by betaine-aldehyde dehydrogenase: C1M55_28575, C1M55_22220, C1M55_30575.
Betaine aldehyde => Betaine. Betaine aldehyde + NADP+ + H2O <=> Betaine + NADPH + 2 H+ (R02566, EC 1.2.1.8). Catalysed by betaine-aldehyde dehydrogenase: C1M55_28575, C1M55_22220, C1M55_30575.
L-Threonine <=> Glycine. L-Threonine <=> Glycine + Acetaldehyde (R00751, EC 4.1.2.48). Catalysed by threonine aldolase: C1M55_28665.
Aminoacetone => Methylglyoxal. Aminoacetone + H2O + Oxygen <=> Methylglyoxal + Ammonia + Hydrogen peroxide (R02529, EC 1.4.3.4). Catalysed by monoamine oxidase: C1M55_06365.
Glycine <=> L-Allothreonine. L-Allothreonine <=> Glycine + Acetaldehyde (R06171, EC 4.1.2.48). Catalysed by threonine aldolase: C1M55_28665.
L-Threonine => 2-Oxobutanoate. L-Threonine <=> 2-Oxobutanoate + Ammonia (R00996, EC 4.3.1.19). Catalysed by threonine dehydratase: C1M55_09920, C1M55_27505, C1M55_21040, C1M55_17365.
D-Serine <=> Pyruvate. D-Serine <=> Pyruvate + Ammonia (R00221, EC 4.3.1.18). Catalysed by D-serine dehydratase: C1M55_04915.
L-Serine => L-Cysteine. L-Serine + Hydrogen sulfide <=> L-Cysteine + H2O (R00891, EC 4.2.1.22). Catalysed by cystathionine beta-synthase: C1M55_21050.
L-Serine => Phosphatidylserine. CDP-diacylglycerol + L-Serine <=> CMP + Phosphatidylserine (R01800, EC 2.7.8.8). Catalysed by CDP-diacylglycerol---serine O-phosphatidyltransferase: C1M55_07675.
L-Serine => L-Tryptophan. L-Serine + Indoleglycerol phosphate <=> L-Tryptophan + D-Glyceraldehyde 3-phosphate + H2O (R02722, EC 4.2.1.20). Catalysed by tryptophan synthase alpha chain: C1M55_16685; tryptophan synthase beta chain: trpB (C1M55_16690); tryptophan synthase beta chain: C1M55_04310.
D-Glycerate => 2-Phospho-D-glycerate. D-Glycerate + ATP <=> 2-Phospho-D-glycerate + ADP (R08572, EC 2.7.1.165). Catalysed by glycerate 2-kinase: C1M55_17755.
2-Phospho-D-glycerate <=> 3-Phospho-D-glycerate (R01518, EC 5.4.2.11, 5.4.2.12). Catalysed by 2,3-bisphosphoglycerate-dependent phosphoglycerate mutase: gpmA (C1M55_08205); 2,3-bisphosphoglycerate-independent phosphoglycerate mutase: C1M55_11805; 2,3-bisphosphoglycerate-dependent phosphoglycerate mutase: C1M55_00350.

## Modules complete in this genome
Serine biosynthesis, glycerate-3P => serine (M00020)
Ectoine biosynthesis, aspartate => ectoine (M00033)
Cysteine biosynthesis, homocysteine + serine => cysteine (M00338)
Threonine biosynthesis, aspartate => homoserine => threonine (M00018)
Glycine cleavage system (M00621)
